cell > organisation;protein
Chlamydomonas reinhardtii, MapMan bin assignment (MapMan 3, JGI v5.5)

Parent bin: cell
Child terms with annotated genes: cell > organisation;protein > degradation (6); cell > organisation;protein > postranslational modification (3); cell > organisation;protein > targeting (1)

cell > organisation;protein > degradation (6):
- CHLRE_10g446400v5 (uncharacterized protein)
- CHLRE_16g689650v5 (uncharacterized protein)
- CHLRE_12g520650v5 (uncharacterized protein)
- CHLRE_16g667450v5 (uncharacterized protein)
- CHLRE_01g020264v5 (uncharacterized protein)
- CHLRE_02g083065v5 (uncharacterized protein)

cell > organisation;protein > postranslational modification (3):
- CHLRE_04g217908v5 (uncharacterized protein)
- CHLRE_05g245700v5 (uncharacterized protein)
- CHLRE_16g662951v5 (uncharacterized protein)

cell > organisation;protein > targeting (1):
CHLRE_06g263300v5
